CTP biosynthesis via salvage pathway in Paramuricea clavata

Class: Pyrimidine metabolism. Proteins placed by automatic annotation (unreviewed entries).

Sub-pathway: CTP from cytidine
Step 1 of 3: uridine/cytidine kinase (EC 2.7.1.48). Genes: PACLA_8A009705 (A0A7D9JBI1)
  uridine + ATP = UMP + ADP + H(+) [RHEA:16825]
  cytidine + ATP = CMP + ADP + H(+) [RHEA:24674]
Step 1 of 3: uridine/cytidine kinase (EC 2.7.1.48). Genes: PACLA_8A037602 (A0A6S7HMD0)
  cytidine + ATP = CMP + ADP + H(+) [RHEA:24674]
  uridine + ATP = UMP + ADP + H(+) [RHEA:16825]
